L-proline biosynthesis in Meloidogyne hapla

Class: Amino-acid biosynthesis. Proteins placed by automatic annotation (unreviewed entries).

Sub-pathway: L-glutamate 5-semialdehyde from L-ornithine
Step 1 of 1: ornithine aminotransferase (EC 2.6.1.13). Genes: A0A1I8B383, A0A1I8B3K6
  a 2-oxocarboxylate + L-ornithine = L-glutamate 5-semialdehyde + an L-alpha-amino acid [RHEA:13877]

Sub-pathway: L-proline from L-glutamate 5-semialdehyde
Step 1 of 1: pyrroline-5-carboxylate reductase (EC 1.5.1.2). Genes: A0A1I8B1K3
  L-proline + NADP(+) = (S)-1-pyrroline-5-carboxylate + NADPH + 2 H(+) [RHEA:14109]

Not placed at a step:
Other members. Genes: A0A1I8BK47
